Phosphonate and phosphinate metabolism in Methylocystis sp. (strain SC2)
Subsystem of Path2Models BMID000000142642, a genome-scale metabolic model of Methylocystis sp. (strain SC2). It holds 2 reactions and 2 genes.
The model assigns no subsystems; reactions are grouped by the KEGG pathway of their KEGG reaction, so a group may be only a fragment of its pathway. Arrows are two-way because the pipeline did not curate directions.

1. Phosphonoacetate phosphonohydrolase (MNXR6705_i), EC 3.11.1.2
   H2O + hydrogen phosphonatoacetate(2-) <-> H(+) + acetate + phosphate  (intracellular)
   Genes: BN69_2325
   KEGG R00318

2. alpha-D-Ribose-1,2-cyclic-phosphate-5-phosphate + H2O <=> D-Ribose 1,5-bisphosphate (R10205_i), EC 3.1.4.55
   kegg_C20440 + H2O <-> alpha-D-ribose 1,5-bisphosphate  (intracellular)
   Genes: BN69_0230
   KEGG R10205

Genes: BN69_2325, BN69_0230